EMBL GEMs Aureimonas frigidaquae JCM 14755: Butanoate metabolism
Organism: Aureimonas frigidaquae JCM 14755
4 reactions and 4 genes.
The model file names no subsystems; reactions are grouped by the subsystem or pathway that their identifiers have in BiGG, VMH, KEGG or MetaCyc, so a group may be only a fragment of its pathway.

1. R R  butanediol dehydrogenase, EC 1.1.1.4
   NAD+ + R R 2 3 Butanediol <-> H+ + NADH + R Acetoin  (cytosol)
   Genes: WP_062229247.1

2. Butyrate kinase, EC 2.7.2.7
   ATP + Butyrate (n-C4:0) -> ADP + Butanoyl phosphate  (cytosol)

3. Phosphate butyryltransferase, EC 2.3.1.19
   Butanoyl-CoA + Phosphate <-> CoA + Butanoyl phosphate  (cytosol)
   Genes: WP_062228524.1 or WP_083508064.1

4. HCO3 equilibration reaction, EC 4.2.1.1
   CO2 + H2O <-> H+ + Bicarbonate  (cytosol)
   Genes: WP_062226817.1 (can also be spontaneous)